A KEGG organism pathway
Organism: Methanosarcina acetivorans (Prokaryotes > Archaea > Methanobacteriota > Methanosarcina)
Genes are placed on KEGG's reference pathway by orthology. The organism may not use every step.

## Reaction sequence 1
1) 3-Phospho-D-glycerate <=> 3-Phosphonooxypyruvate. 3-Phospho-D-glycerate + NAD+ <=> 3-Phosphonooxypyruvate + NADH + H+ (R01513, EC 1.1.1.95). Catalysed by D-3-phosphoglycerate dehydrogenase / 2-oxoglutarate reductase: serA (MA_0592).
2) 3-Phosphonooxypyruvate <=> O-Phospho-L-serine. O-Phospho-L-serine + 2-Oxoglutarate <=> 3-Phosphonooxypyruvate + L-Glutamate (R04173, EC 2.6.1.52). Catalysed by phosphoserine aminotransferase: serC (MA_2304).
3) O-Phospho-L-serine => L-Serine. O-Phospho-L-serine + H2O <=> L-Serine + Orthophosphate (R00582, EC 3.1.3.3). Catalysed by phosphoserine phosphatase: serB (MA_4429).

## Reaction sequence 2 (genes listed for only part of it)
1) L-Aspartate => 4-Phospho-L-aspartate. ATP + L-Aspartate <=> ADP + 4-Phospho-L-aspartate (R00480, EC 2.7.2.4). Catalysed by aspartate kinase: MA_0131.
2) 4-Phospho-L-aspartate => L-Aspartate 4-semialdehyde. L-Aspartate 4-semialdehyde + Orthophosphate + NADP+ <=> 4-Phospho-L-aspartate + NADPH + H+ (R02291, EC 1.2.1.11). Catalysed by aspartate-semialdehyde dehydrogenase: asd (MA_0430).
3) L-Aspartate 4-semialdehyde <=> L-Homoserine. L-Homoserine + NAD+ <=> L-Aspartate 4-semialdehyde + NADH + H+ (R01773, EC 1.1.1.3). Catalysed by homoserine dehydrogenase: MA_2572. Alternatively: L-Homoserine + NADP+ <=> L-Aspartate 4-semialdehyde + NADPH + H+ (R01775, EC 1.1.1.3). Catalysed by homoserine dehydrogenase: MA_2572.
4) L-Homoserine => O-Phospho-L-homoserine. Reaction R01771. No gene is listed for this step.
5) O-Phospho-L-homoserine => L-Threonine. O-Phospho-L-homoserine + H2O <=> L-Threonine + Orthophosphate (R01466, EC 4.2.3.1). Catalysed by threonine synthase: thrC (MA_1610).

## Further reactions
- Glycine <=> L-Serine. 5,10-Methylenetetrahydrofolate + Glycine + H2O <=> Tetrahydrofolate + L-Serine (R00945, EC 2.1.2.1). Catalysed by glycine hydroxymethyltransferase: glyA (MA_3520).
- Betaine aldehyde => Betaine. Betaine aldehyde + NAD+ + H2O <=> Betaine + NADH + 2 H+ (R02565, EC 1.2.1.8). Catalysed by betaine-aldehyde dehydrogenase: aldH6 (MA_4079).
- Betaine aldehyde => Betaine. Betaine aldehyde + NADP+ + H2O <=> Betaine + NADPH + 2 H+ (R02566, EC 1.2.1.8). Catalysed by betaine-aldehyde dehydrogenase: aldH6.
- L-Serine => L-Tryptophan. L-Serine + Indoleglycerol phosphate <=> L-Tryptophan + D-Glyceraldehyde 3-phosphate + H2O (R02722, EC 4.2.1.20). Catalysed by tryptophan synthase alpha chain: trpA (MA_2990); tryptophan synthase beta chain: trpB (MA_2991); tryptophan synthase beta chain: trpB (MA_3198).
- 2-Phospho-D-glycerate <=> 3-Phospho-D-glycerate (R01518, EC 5.4.2.11, 5.4.2.12). Catalysed by 2,3-bisphosphoglycerate-dependent phosphoglycerate mutase: gpmA (MA_2400); 2,3-bisphosphoglycerate-independent phosphoglycerate mutase: yibO (MA_2671), yibO (MA_4007); 2,3-bisphosphoglycerate-independent phosphoglycerate mutase: MA_0132.

Name of this pathway: Glycine, serine and threonine metabolism - Methanosarcina acetivorans
KEGG pathway mac00260
Class: Metabolism > Amino acid metabolism

## Modules complete in this genome
- Serine biosynthesis, glycerate-3P => serine (M00020)
